# Purine metabolism - Shewanella halotolerans
KEGG pathway shao00230
Organism: Shewanella halotolerans (Prokaryotes > Bacteria > other Gammaproteobacteria > Shewanella)
The steps and any description are KEGG's general ones. This genome's genes are matched to them by orthology.
Only part of this genome's gene assignments is listed here.
Class: Metabolism > Nucleotide metabolism

De novo purine biosynthesis, PRPP + glutamine => IMP (module M00048, complete in this genome)
Step 1: 5-Phospho-alpha-D-ribose 1-diphosphate + L-Glutamine => 5-Phosphoribosylamine. 5-Phosphoribosylamine + Diphosphate + L-Glutamate <=> L-Glutamine + 5-Phospho-alpha-D-ribose 1-diphosphate + H2O (R01072, EC 2.4.2.14). Catalysed by amidophosphoribosyltransferase: purF (K0H81_08175).
Step 2: 5-Phosphoribosylamine => 5'-Phosphoribosylglycinamide. ATP + 5-Phosphoribosylamine + Glycine <=> ADP + Orthophosphate + 5'-Phosphoribosylglycinamide (R04144, EC 6.3.4.13). Catalysed by phosphoribosylamine---glycine ligase: purD (K0H81_17765).
Step 3: 5'-Phosphoribosylglycinamide => 5'-Phosphoribosyl-N-formylglycinamide. 10-Formyltetrahydrofolate + 5'-Phosphoribosylglycinamide <=> Tetrahydrofolate + 5'-Phosphoribosyl-N-formylglycinamide (R04325, EC 2.1.2.2). Catalysed by phosphoribosylglycinamide formyltransferase 1: purN (K0H81_12310). Alternatively: Formate + ATP + 5'-Phosphoribosylglycinamide <=> ADP + Orthophosphate + 5'-Phosphoribosyl-N-formylglycinamide (R06974, EC 6.3.1.21). Catalysed by phosphoribosylglycinamide formyltransferase 2: purT (K0H81_15630).
Step 4: 5'-Phosphoribosyl-N-formylglycinamide => 2-(Formamido)-N1-(5'-phosphoribosyl)acetamidine. ATP + 5'-Phosphoribosyl-N-formylglycinamide + L-Glutamine + H2O <=> ADP + Orthophosphate + 2-(Formamido)-N1-(5'-phosphoribosyl)acetamidine + L-Glutamate (R04463, EC 6.3.5.3). Catalysed by phosphoribosylformylglycinamidine synthase: purL (K0H81_13540).
Step 5: 2-(Formamido)-N1-(5'-phosphoribosyl)acetamidine => Aminoimidazole ribotide. ATP + 2-(Formamido)-N1-(5'-phosphoribosyl)acetamidine <=> ADP + Orthophosphate + Aminoimidazole ribotide (R04208, EC 6.3.3.1). Catalysed by phosphoribosylformylglycinamidine cyclo-ligase: purM (K0H81_12305).
Step 6: Aminoimidazole ribotide => 5-Carboxyamino-1-(5-phospho-D-ribosyl)imidazole. ATP + Aminoimidazole ribotide + HCO3- <=> ADP + Orthophosphate + 5-Carboxyamino-1-(5-phospho-D-ribosyl)imidazole (R07404, EC 6.3.4.18). Catalysed by 5-(carboxyamino)imidazole ribonucleotide synthase: K0H81_13780.
Step 7: 5-Carboxyamino-1-(5-phospho-D-ribosyl)imidazole <=> 1-(5-Phospho-D-ribosyl)-5-amino-4-imidazolecarboxylate (R07405, EC 5.4.99.18). Catalysed by 5-(carboxyamino)imidazole ribonucleotide mutase: purE (K0H81_13785), purE (K0H81_13875).
Step 8: 1-(5-Phospho-D-ribosyl)-5-amino-4-imidazolecarboxylate <=> 1-(5'-Phosphoribosyl)-5-amino-4-(N-succinocarboxamide)-imidazole. ATP + 1-(5-Phospho-D-ribosyl)-5-amino-4-imidazolecarboxylate + L-Aspartate <=> ADP + Orthophosphate + 1-(5'-Phosphoribosyl)-5-amino-4-(N-succinocarboxamide)-imidazole (R04591, EC 6.3.2.6). Catalysed by phosphoribosylaminoimidazole-succinocarboxamide synthase: K0H81_08600.
Step 9: 1-(5'-Phosphoribosyl)-5-amino-4-(N-succinocarboxamide)-imidazole <=> 1-(5'-Phosphoribosyl)-5-amino-4-imidazolecarboxamide. 1-(5'-Phosphoribosyl)-5-amino-4-(N-succinocarboxamide)-imidazole <=> Fumarate + 1-(5'-Phosphoribosyl)-5-amino-4-imidazolecarboxamide (R04559, EC 4.3.2.2). Catalysed by adenylosuccinate lyase: purB (K0H81_12060).
Step 10: 1-(5'-Phosphoribosyl)-5-amino-4-imidazolecarboxamide => 1-(5'-Phosphoribosyl)-5-formamido-4-imidazolecarboxamide. 10-Formyltetrahydrofolate + 1-(5'-Phosphoribosyl)-5-amino-4-imidazolecarboxamide <=> Tetrahydrofolate + 1-(5'-Phosphoribosyl)-5-formamido-4-imidazolecarboxamide (R04560, EC 2.1.2.3). Catalysed by phosphoribosylaminoimidazolecarboxamide formyltransferase / IMP cyclohydrolase: purH (K0H81_17760).
Step 11: 1-(5'-Phosphoribosyl)-5-formamido-4-imidazolecarboxamide <=> IMP. IMP + H2O <=> 1-(5'-Phosphoribosyl)-5-formamido-4-imidazolecarboxamide (R01127, EC 3.5.4.10). Catalysed by phosphoribosylaminoimidazolecarboxamide formyltransferase / IMP cyclohydrolase: purH.

Guanine ribonucleotide biosynthesis, IMP => GDP,GTP (module M00050, complete in this genome)
Step 1: IMP => Xanthosine 5'-phosphate. IMP + NAD+ + H2O <=> Xanthosine 5'-phosphate + NADH + H+ (R01130, EC 1.1.1.205). Catalysed by IMP dehydrogenase: guaB (K0H81_13565).
Step 2: Xanthosine 5'-phosphate => GMP. ATP + Xanthosine 5'-phosphate + Ammonia <=> AMP + Diphosphate + GMP (R01230, EC 6.3.5.2). Catalysed by GMP synthase (glutamine-hydrolysing): guaA (K0H81_13560). Alternatively: ATP + Xanthosine 5'-phosphate + L-Glutamine + H2O <=> AMP + Diphosphate + GMP + L-Glutamate (R01231, EC 6.3.5.2). Catalysed by GMP synthase (glutamine-hydrolysing): guaA.
Step 3: GMP <=> GDP. ATP + GMP <=> ADP + GDP (R00332, EC 2.7.4.8). Catalysed by guanylate kinase: gmk (K0H81_18285).
Step 4: GDP <=> GTP. ATP + GDP <=> ADP + GTP (R00330, EC 2.7.4.6). Catalysed by nucleoside-diphosphate kinase: ndk (K0H81_08135).

Adenine ribonucleotide biosynthesis, IMP => ADP,ATP (module M00049, complete in this genome)
Step 1: IMP => N6-(1,2-Dicarboxyethyl)-AMP. GTP + IMP + L-Aspartate <=> GDP + Orthophosphate + N6-(1,2-Dicarboxyethyl)-AMP (R01135, EC 6.3.4.4). Catalysed by adenylosuccinate synthase: K0H81_17130.
Step 2: N6-(1,2-Dicarboxyethyl)-AMP => AMP. N6-(1,2-Dicarboxyethyl)-AMP <=> Fumarate + AMP (R01083, EC 4.3.2.2). Catalysed by adenylosuccinate lyase: purB.
Step 3: AMP <=> ADP. ATP + AMP <=> 2 ADP (R00127, EC 2.7.4.3). Catalysed by adenylate kinase: adk (K0H81_08510).
Step 4: ADP <=> ATP. ATP + NDP <=> ADP + Nucleoside triphosphate (R00331, EC 2.7.4.6). Catalysed by nucleoside-diphosphate kinase: ndk.

Deoxyribonucleotide biosynthesis, ADP/GDP/CDP/UDP => dATP/dGTP/dCTP/dUTP (module M00053, complete in this genome)
Step 1: ADP => dADP. dADP + Thioredoxin disulfide + H2O <=> Thioredoxin + ADP (R02017, EC 1.17.4.1). Catalysed by ribonucleoside-diphosphate reductase alpha chain: nrdA (K0H81_10000); ribonucleoside-diphosphate reductase beta chain: nrdB (K0H81_10005).
Step 2: dADP <=> dATP. ATP + dADP <=> ADP + dATP (R01137, EC 2.7.4.6). Catalysed by nucleoside-diphosphate kinase: ndk.
Step 3: New starting compound: GDP => dGDP. dGDP + Thioredoxin disulfide + H2O <=> GDP + Thioredoxin (R02019, EC 1.17.4.1). Catalysed by ribonucleoside-diphosphate reductase alpha chain: nrdA; ribonucleoside-diphosphate reductase beta chain: nrdB.
Step 4: dGDP <=> dGTP. ATP + dGDP <=> ADP + dGTP (R01857, EC 2.7.4.6). Catalysed by nucleoside-diphosphate kinase: ndk.
Step 5: New starting compound: CDP => dCDP. dCDP + Thioredoxin disulfide + H2O <=> Thioredoxin + CDP (R02024, EC 1.17.4.1). Catalysed by ribonucleoside-diphosphate reductase alpha chain: nrdA; ribonucleoside-diphosphate reductase beta chain: nrdB.
Step 6: dCDP => dCTP. ATP + dCDP <=> ADP + dCTP (R02326, EC 2.7.4.6). Catalysed by nucleoside-diphosphate kinase: ndk.
Step 7: New starting compound: UDP => dUDP. dUDP + Thioredoxin disulfide + H2O <=> Thioredoxin + UDP (R02018, EC 1.17.4.1). Catalysed by ribonucleoside-diphosphate reductase alpha chain: nrdA; ribonucleoside-diphosphate reductase beta chain: nrdB.
Step 8: dUDP => dUTP. ATP + dUDP <=> ADP + dUTP (R02331, EC 2.7.4.6). Catalysed by nucleoside-diphosphate kinase: ndk.

Adenine ribonucleotide degradation, AMP => Urate (module M00958, partly present)
Step 1: AMP => IMP. Reaction R00181.
Step 2: IMP => Inosine. IMP + H2O <=> Inosine + Orthophosphate (R01126, EC 3.1.3.5, 3.1.3.-). Catalysed by 5'-nucleotidase: K0H81_13625; 5'-nucleotidase: K0H81_12315; 5'/3'-nucleotidase: surE (K0H81_14005); 5'-nucleotidase / UDP-sugar diphosphatase: ushA (K0H81_08970); GMP/IMP 5'-nucleotidase: yrfG (K0H81_00635).
Step 3: From the substrate of step 1: AMP => Adenosine. AMP + H2O <=> Adenosine + Orthophosphate (R00183, EC 3.1.3.5). Catalysed by 5'-nucleotidase: K0H81_13625; 5'-nucleotidase: K0H81_12315; 5'/3'-nucleotidase: surE; 5'-nucleotidase / UDP-sugar diphosphatase: ushA.
Step 4: Adenosine => Inosine. Adenosine + H2O <=> Inosine + Ammonia (R01560, EC 3.5.4.4). Catalysed by adenosine deaminase: add (K0H81_19545); purine-nucleoside/S-methyl-5'-thioadenosine phosphorylase / adenosine deaminase: pgeF (K0H81_04830).
Step 5: Inosine <=> Hypoxanthine. Inosine + Orthophosphate <=> Hypoxanthine + alpha-D-Ribose 1-phosphate (R01863, EC 2.4.2.1). Catalysed by purine-nucleoside phosphorylase: deoD (K0H81_05575); purine-nucleoside/S-methyl-5'-thioadenosine phosphorylase / adenosine deaminase: pgeF.
Step 6: Hypoxanthine => Xanthine. Reaction R01768 or R01769.
Step 7: Xanthine => Urate. Reaction R02103 or R02107.

Guanine ribonucleotide degradation, GMP => Urate (module M00959, partly present)
Step 1: GMP => Guanosine. GMP + H2O <=> Guanosine + Orthophosphate (R01227, EC 3.1.3.5, 3.1.3.-). Catalysed by 5'-nucleotidase: K0H81_13625; 5'-nucleotidase: K0H81_12315; 5'/3'-nucleotidase: surE; 5'-nucleotidase / UDP-sugar diphosphatase: ushA; GMP/IMP 5'-nucleotidase: yrfG.
Step 2: Guanosine <=> Guanine. Guanosine + Orthophosphate <=> Guanine + alpha-D-Ribose 1-phosphate (R02147, EC 2.4.2.1). Catalysed by purine-nucleoside phosphorylase: deoD; purine-nucleoside/S-methyl-5'-thioadenosine phosphorylase / adenosine deaminase: pgeF.
Step 3: Guanine => Xanthine. Reaction R01676.
Step 4: Xanthine => Urate. Reaction R02103 or R02107.

Further reactions
- D-Ribose 5-phosphate => 5-Phospho-alpha-D-ribose 1-diphosphate. ATP + D-Ribose 5-phosphate <=> AMP + 5-Phospho-alpha-D-ribose 1-diphosphate (R01049, EC 2.7.6.1). Catalysed by ribose-phosphate pyrophosphokinase: K0H81_05055.
- 1-(5'-Phosphoribosyl)-5-amino-4-imidazolecarboxamide <=> 5-Amino-4-imidazolecarboxyamide. 1-(5'-Phosphoribosyl)-5-amino-4-imidazolecarboxamide + Diphosphate <=> 5-Amino-4-imidazolecarboxyamide + 5-Phospho-alpha-D-ribose 1-diphosphate (R04378, EC 2.4.2.7). Catalysed by adenine phosphoribosyltransferase: apt (K0H81_08480).
- AMP => Adenine. AMP + H2O <=> Adenine + D-Ribose 5-phosphate (R00182, EC 3.2.2.4). Catalysed by pyrimidine/purine-5'-nucleotide nucleosidase: ppnN (K0H81_05910).
- Hypoxanthine => IMP. IMP + Diphosphate <=> Hypoxanthine + 5-Phospho-alpha-D-ribose 1-diphosphate (R01132, EC 2.4.2.8). Catalysed by hypoxanthine phosphoribosyltransferase: hpt (K0H81_16385).
- Adenine <=> Deoxyadenosine. Deoxyadenosine + Orthophosphate <=> Adenine + 2-Deoxy-D-ribose 1-phosphate (R02557, EC 2.4.2.1). Catalysed by purine-nucleoside phosphorylase: deoD.
- dAMP <=> dADP. ATP + dAMP <=> ADP + dADP (R01547, EC 2.7.4.3). Catalysed by adenylate kinase: adk.
- dAMP <=> Deoxyadenosine. dAMP + H2O <=> Deoxyadenosine + Orthophosphate (R02088, EC 3.1.3.5, 3.1.3.89). Catalysed by 5'-nucleotidase: K0H81_13625; 5'-nucleotidase: K0H81_12315; 5'/3'-nucleotidase: surE; 5'-deoxynucleotidase: yfbR (K0H81_10170); 5'-nucleotidase / UDP-sugar diphosphatase: ushA.
- Deoxyadenosine => Deoxyinosine. Deoxyadenosine + H2O <=> Deoxyinosine + Ammonia (R02556, EC 3.5.4.4). Catalysed by adenosine deaminase: add.
- Deoxyinosine <=> Hypoxanthine. Deoxyinosine + Orthophosphate <=> Hypoxanthine + 2-Deoxy-D-ribose 1-phosphate (R02748, EC 2.4.2.1). Catalysed by purine-nucleoside phosphorylase: deoD.
- AMP <=> Adenine. AMP + Diphosphate <=> Adenine + 5-Phospho-alpha-D-ribose 1-diphosphate (R00190, EC 2.4.2.7). Catalysed by adenine phosphoribosyltransferase: apt.
- Inosine <=> IMP. ATP + Inosine <=> ADP + IMP (R01131, EC 2.7.1.73). Catalysed by inosine kinase: K0H81_08520.
- Adenosine <=> Adenine. Adenosine + Orthophosphate <=> Adenine + alpha-D-Ribose 1-phosphate (R01561, EC 2.4.2.1). Catalysed by purine-nucleoside phosphorylase: deoD; purine-nucleoside/S-methyl-5'-thioadenosine phosphorylase / adenosine deaminase: pgeF.
- Xanthine => Xanthosine 5'-phosphate. Xanthosine 5'-phosphate + Diphosphate <=> Xanthine + 5-Phospho-alpha-D-ribose 1-diphosphate (R02142, EC 2.4.2.8). Catalysed by hypoxanthine phosphoribosyltransferase: hpt.
- Xanthosine 5'-phosphate => Xanthosine. Xanthosine 5'-phosphate + H2O <=> Xanthosine + Orthophosphate (R02719, EC 3.1.3.5). Catalysed by 5'-nucleotidase: K0H81_13625; 5'-nucleotidase: K0H81_12315; 5'/3'-nucleotidase: surE; 5'-nucleotidase / UDP-sugar diphosphatase: ushA.
- Xanthosine <=> Xanthine. Xanthosine + Orthophosphate <=> Xanthine + alpha-D-Ribose 1-phosphate (R02297, EC 2.4.2.1). Catalysed by purine-nucleoside phosphorylase: deoD.
- P1,P4-Bis(5'-adenosyl)tetraphosphate => ADP. P1,P4-Bis(5'-adenosyl)tetraphosphate + H2O <=> 2 ADP (R00125, EC 3.6.1.41). Catalysed by bis(5'-nucleosyl)-tetraphosphatase (symmetrical): K0H81_15685.
- ATP => AMP. ATP + H2O <=> AMP + Diphosphate (R00087, EC 3.6.1.9). Catalysed by nucleoside triphosphate diphosphatase: mazG (K0H81_14040).
- ATP => 3',5'-Cyclic AMP. ATP <=> 3',5'-Cyclic AMP + Diphosphate (R00089, EC 4.6.1.1). Catalysed by adenylate cyclase: K0H81_14935; adenylate cyclase, class 1: K0H81_01670; adenylate cyclase, class 2: cyaB (K0H81_05725), cyaB (K0H81_12285).
- 3',5'-Cyclic AMP => AMP. 3',5'-Cyclic AMP + H2O <=> AMP (R00191, EC 3.1.4.53). Catalysed by 3',5'-cyclic-AMP phosphodiesterase: cpdA (K0H81_02825).
- ATP => dATP. ATP + Formate <=> dATP + CO2 + H2O (R11634, EC 1.1.98.6). Catalysed by ribonucleoside-triphosphate reductase (formate): nrdD (K0H81_07400).
- GMP <=> Guanosine. ATP + Guanosine <=> ADP + GMP (R01228, EC 2.7.1.73). Catalysed by inosine kinase: K0H81_08520.
- Guanine => GMP. GMP + Diphosphate <=> Guanine + 5-Phospho-alpha-D-ribose 1-diphosphate (R01229, EC 2.4.2.8). Catalysed by hypoxanthine phosphoribosyltransferase: hpt.
- dGTP => dGMP. dGTP + H2O <=> dGMP + Diphosphate (R01855, EC 3.6.1.-). Catalysed by XTP/dITP diphosphohydrolase: rdgB (K0H81_14435).
- dGMP <=> Deoxyguanosine. dGMP + H2O <=> Deoxyguanosine + Orthophosphate (R01968, EC 3.1.3.5, 3.1.3.89). Catalysed by 5'-nucleotidase: K0H81_13625; 5'-nucleotidase: K0H81_12315; 5'/3'-nucleotidase: surE; 5'-deoxynucleotidase: yfbR; 5'-nucleotidase / UDP-sugar diphosphatase: ushA.
- dGMP <=> dGDP. ATP + dGMP <=> ADP + dGDP (R02090, EC 2.7.4.8). Catalysed by guanylate kinase: gmk.
- N6-Succino-2-amino-2'-deoxyadenylate => dZMP. N6-Succino-2-amino-2'-deoxyadenylate <=> dZMP + Fumarate (R12851, EC 4.3.2.2). Catalysed by adenylosuccinate lyase: purB.
- dZMP => dZDP. dZMP + ATP <=> dZDP + ADP (R12852, EC 2.7.4.8). Catalysed by guanylate kinase: gmk.
- dZDP => dZTP. dZDP + ATP <=> dZTP + ADP (R12853, EC 2.7.4.6). Catalysed by nucleoside-diphosphate kinase: ndk.
- Deoxyguanosine <=> Guanine. Deoxyguanosine + Orthophosphate <=> Guanine + 2-Deoxy-D-ribose 1-phosphate (R01969, EC 2.4.2.1). Catalysed by purine-nucleoside phosphorylase: deoD.
- dGTP => Deoxyguanosine. dGTP + H2O <=> Deoxyguanosine + Triphosphate (R01856, EC 3.1.5.1). Catalysed by dGTPase: K0H81_10175.
- GTP => GMP. GTP + H2O <=> GMP + Diphosphate (R00426, EC 3.6.1.9). Catalysed by nucleoside triphosphate diphosphatase: mazG.
- GTP => Guanosine 3'-diphosphate 5'-triphosphate. ATP + GTP <=> AMP + Guanosine 3'-diphosphate 5'-triphosphate (R00429, EC 2.7.6.5). Catalysed by GTP pyrophosphokinase: relA (K0H81_14045); GTP diphosphokinase / guanosine-3',5'-bis(diphosphate) 3'-diphosphatase: spoT (K0H81_18295).
- Guanosine 3'-diphosphate 5'-triphosphate <=> Guanosine 3',5'-bis(diphosphate). Guanosine 3'-diphosphate 5'-triphosphate + H2O <=> Guanosine 3',5'-bis(diphosphate) + Orthophosphate (R03409, EC 3.6.1.11, 3.6.1.40). Catalysed by exopolyphosphatase / guanosine-5'-triphosphate,3'-diphosphate pyrophosphatase: K0H81_01775, K0H81_04185.
- Guanosine 3',5'-bis(diphosphate) <=> GDP. Guanosine 3',5'-bis(diphosphate) + H2O <=> GDP + Diphosphate (R00336, EC 3.1.7.2). Catalysed by GTP diphosphokinase / guanosine-3',5'-bis(diphosphate) 3'-diphosphatase: spoT.
- GTP => 3',5'-Cyclic GMP. GTP <=> 3',5'-Cyclic GMP + Diphosphate (R00434, EC 4.6.1.1). Catalysed by adenylate cyclase: K0H81_14935; adenylate cyclase, class 1: K0H81_01670; adenylate cyclase, class 2: cyaB.
- GTP => dGTP. GTP + Formate <=> dGTP + CO2 + H2O (R11633, EC 1.1.98.6). Catalysed by ribonucleoside-triphosphate reductase (formate): nrdD.
- ITP => IDP. ITP + H2O <=> IDP + Orthophosphate (R00719, EC 3.6.1.73). Catalysed by inosine/xanthosine triphosphatase: yjjX (K0H81_03825).
- IDP <=> ITP. ATP + IDP <=> ADP + ITP (R00722, EC 2.7.4.6). Catalysed by nucleoside-diphosphate kinase: ndk.
- ITP => IMP. ITP + H2O <=> IMP + Diphosphate (R00720, EC 3.6.1.66). Catalysed by XTP/dITP diphosphohydrolase: rdgB; nucleoside triphosphate diphosphatase: mazG.
- ADP-ribose => D-Ribose 5-phosphate. ADP-ribose + H2O <=> AMP + D-Ribose 5-phosphate (R01054, EC 3.6.1.13, 3.6.1.-). Catalysed by ADP-ribose diphosphatase: nudF (K0H81_02815); ADP compounds hydrolase: nudE (K0H81_00640).
- alpha-D-Ribose 1-phosphate <=> D-Ribose 5-phosphate (R01057, EC 5.4.2.2, 5.4.2.7). Catalysed by phosphoglucomutase: pgm (K0H81_10125); phosphopentomutase: K0H81_05570.
- XTP => Xanthosine 5'-phosphate. XTP + H2O <=> Xanthosine 5'-phosphate + Diphosphate (R02720, EC 3.6.1.66). Catalysed by XTP/dITP diphosphohydrolase: rdgB.
- dIDP <=> dITP. ATP + dIDP <=> ADP + dITP (R03530, EC 2.7.4.6). Catalysed by nucleoside-diphosphate kinase: ndk.
- dITP => 2'-Deoxyinosine 5'-phosphate. dITP + H2O <=> 2'-Deoxyinosine 5'-phosphate + Diphosphate (R03531, EC 3.6.1.66). Catalysed by XTP/dITP diphosphohydrolase: rdgB.
- 2',3'-Cyclic AMP => 3'-AMP. 2',3'-Cyclic AMP + H2O <=> 3'-AMP (R03537, EC 3.1.4.16). Catalysed by 2',3'-cyclic-nucleotide 2'-phosphodiesterase / 3'-nucleotidase: K0H81_08835.
- 3'-AMP => Adenosine. 3'-AMP + H2O <=> Adenosine + Orthophosphate (R01562, EC 3.1.3.6). Catalysed by 2',3'-cyclic-nucleotide 2'-phosphodiesterase / 3'-nucleotidase: K0H81_08835; 5'/3'-nucleotidase: surE.
- 2',3'-Cyclic GMP => Guanosine 3'-phosphate. 2',3'-Cyclic GMP + H2O <=> Guanosine 3'-phosphate (R05135, EC 3.1.4.16). Catalysed by 2',3'-cyclic-nucleotide 2'-phosphodiesterase / 3'-nucleotidase: K0H81_08835.
- Guanosine 3'-phosphate => Guanosine. Guanosine 3'-phosphate + H2O <=> Guanosine + Orthophosphate (R02148, EC 3.1.3.6). Catalysed by 2',3'-cyclic-nucleotide 2'-phosphodiesterase / 3'-nucleotidase: K0H81_08835; 5'/3'-nucleotidase: surE.
- Sulfate => Adenylyl sulfate. ATP + Sulfate <=> Diphosphate + Adenylyl sulfate (R00529, EC 2.7.7.4). Catalysed by sulfate adenylyltransferase subunit 1: cysN (K0H81_12930); sulfate adenylyltransferase subunit 2: cysD (K0H81_12935).
- Adenylyl sulfate => 3'-Phosphoadenylyl sulfate. ATP + Adenylyl sulfate <=> ADP + 3'-Phosphoadenylyl sulfate (R00509, EC 2.7.1.25). Catalysed by adenylylsulfate kinase: cysC (K0H81_12920).

Modules complete in this genome
- De novo purine biosynthesis, PRPP + glutamine => IMP (M00048)
- Adenine ribonucleotide biosynthesis, IMP => ADP,ATP (M00049)
- Guanine ribonucleotide biosynthesis, IMP => GDP,GTP (M00050)
- Deoxyribonucleotide biosynthesis, ADP/GDP/CDP/UDP => dATP/dGTP/dCTP/dUTP (M00053)
- PRPP biosynthesis, ribose-5P => PRPP (M00005)
